Thiamine diphosphate biosynthesis in Paralteromonas sediminis

Class: Cofactor biosynthesis. Proteins placed by automatic annotation (unreviewed entries).

Sub-pathway: thiamine diphosphate from thiamine phosphate
Step 1 of 1: thiamine-phosphate kinase (EC 2.7.4.16). Genes: thiL (DRW07_12180, A0A3N5Z906)
  thiamine phosphate + ATP = thiamine diphosphate + ADP [RHEA:15913]
